# Pentose phosphate pathway - Vollenhovia emeryi
KEGG pathway vem00030
Organism: Vollenhovia emeryi (Eukaryotes > Animals > Insects > Hymenoptera)
Projected from a reference pathway through KEGG orthologs, so not all of it need apply to this organism.
Class: Metabolism > Carbohydrate metabolism

Pentose phosphate pathway (Pentose phosphate cycle) (module M00004, complete in this genome):
1. beta-D-Glucose 6-phosphate => D-Glucono-1,5-lactone 6-phosphate. beta-D-Glucose 6-phosphate + NADP+ <=> D-Glucono-1,5-lactone 6-phosphate + NADPH + H+ (R02736, EC 1.1.1.363, 1.1.1.49). Catalysed by glucose-6-phosphate 1-dehydrogenase: Zw (105563300). Alternatively: beta-D-Glucose 6-phosphate + NAD+ <=> D-Glucono-1,5-lactone 6-phosphate + NADH + H+ (R10907, EC 1.1.1.363). Catalysed by glucose-6-phosphate 1-dehydrogenase: Zw.
2. D-Glucono-1,5-lactone 6-phosphate => 6-Phospho-D-gluconate. D-Glucono-1,5-lactone 6-phosphate + H2O <=> 6-Phospho-D-gluconate (R02035, EC 3.1.1.31). Catalysed by 6-phosphogluconolactonase: Pgls (105565715).
3. 6-Phospho-D-gluconate => D-Ribulose 5-phosphate. 6-Phospho-D-gluconate + NADP+ <=> D-Ribulose 5-phosphate + CO2 + NADPH + H+ (R01528, EC 1.1.1.44). Catalysed by 6-phosphogluconate dehydrogenase: Pgd (105563071). Alternatively: 6-Phospho-D-gluconate + NAD+ <=> D-Ribulose 5-phosphate + CO2 + NADH + H+ (R10221, EC 1.1.1.343). Catalysed by 6-phosphogluconate dehydrogenase: Pgd.
4. D-Ribulose 5-phosphate <=> D-Xylulose 5-phosphate (R01529, EC 5.1.3.1). Catalysed by ribulose-phosphate 3-epimerase: Rpe (105560426).
5. From the product of step 3: D-Ribulose 5-phosphate <=> D-Ribose 5-phosphate. D-Ribose 5-phosphate <=> D-Ribulose 5-phosphate (R01056, EC 5.3.1.6). Catalysed by ribose 5-phosphate isomerase A: Rpi (105569239).
6. D-Ribose 5-phosphate + D-Xylulose 5-phosphate <=> Sedoheptulose 7-phosphate + D-Glyceraldehyde 3-phosphate. Sedoheptulose 7-phosphate + D-Glyceraldehyde 3-phosphate <=> D-Ribose 5-phosphate + D-Xylulose 5-phosphate (R01641, EC 2.2.1.1). Catalysed by transketolase: 105566621.
7. Sedoheptulose 7-phosphate + D-Glyceraldehyde 3-phosphate <=> D-Erythrose 4-phosphate + D-Fructose 6-phosphate (R08575, EC 2.2.1.2). Catalysed by transaldolase: Taldo (105558423).
8. D-Erythrose 4-phosphate + D-Xylulose 5-phosphate <=> D-Fructose 6-phosphate + D-Glyceraldehyde 3-phosphate. D-Fructose 6-phosphate + D-Glyceraldehyde 3-phosphate <=> D-Erythrose 4-phosphate + D-Xylulose 5-phosphate (R01067, EC 2.2.1.1). Catalysed by transketolase: 105566621.
9. D-Fructose 6-phosphate <=> alpha-D-Glucose 6-phosphate. alpha-D-Glucose 6-phosphate <=> D-Fructose 6-phosphate (R13199, EC 5.3.1.9). Catalysed by glucose-6-phosphate isomerase: Pgi (105557181).
10. alpha-D-Glucose 6-phosphate <=> beta-D-Glucose 6-phosphate (R02739, EC 5.3.1.9). Catalysed by glucose-6-phosphate isomerase: Pgi.

Further reactions:
- D-Fructose 6-phosphate => D-Fructose 1,6-bisphosphate. ATP + D-Fructose 6-phosphate <=> ADP + D-Fructose 1,6-bisphosphate (R00756, EC 2.7.1.11). Catalysed by 6-phosphofructokinase 1: Pfk (105562891).
- D-Fructose 1,6-bisphosphate <=> D-Glyceraldehyde 3-phosphate. D-Fructose 1,6-bisphosphate <=> Glycerone phosphate + D-Glyceraldehyde 3-phosphate (R01068, EC 4.1.2.13). Catalysed by fructose-bisphosphate aldolase, class I: Ald1 (105561922), 105561924.
- D-Ribose 5-phosphate <=> 5-Phospho-alpha-D-ribose 1-diphosphate. ATP + D-Ribose 5-phosphate <=> AMP + 5-Phospho-alpha-D-ribose 1-diphosphate (R01049, EC 2.7.6.1). Catalysed by ribose-phosphate pyrophosphokinase: Prps (105565037).
- D-Fructose 1,6-bisphosphate => D-Fructose 6-phosphate. D-Fructose 1,6-bisphosphate + H2O <=> D-Fructose 6-phosphate + Orthophosphate (R00762, EC 3.1.3.11). Catalysed by fructose-1,6-bisphosphatase I: fbp (105562685).
- alpha-D-Glucose 6-phosphate <=> beta-D-Fructose 6-phosphate (R02740, EC 5.3.1.9). Catalysed by glucose-6-phosphate isomerase: Pgi.
- D-Glycerate => 2-Phospho-D-glycerate. D-Glycerate + ATP <=> 2-Phospho-D-glycerate + ADP (R08572, EC 2.7.1.165). Catalysed by glycerate 2-kinase: 105562011, 105567810.
- D-Glucose => D-Glucono-1,5-lactone. D-Glucose + Quinone <=> D-Glucono-1,5-lactone + Hydroquinone (R00305, EC 1.1.5.9). Catalysed by glucose 1-dehydrogenase (FAD, quinone): 105561672.
- D-Ribose <=> D-Ribose 5-phosphate. ATP + D-Ribose <=> ADP + D-Ribose 5-phosphate (R01051, EC 2.7.1.15). Catalysed by ribokinase: 105566354.
- alpha-D-Ribose 1-phosphate <=> D-Ribose 5-phosphate (R01057, EC 5.4.2.2, 5.4.2.7). Catalysed by phosphoglucomutase: Pgm1 (105560422); phosphoglucomutase / phosphopentomutase: Pgm2a (105563953).
- 2-Deoxy-D-ribose 1-phosphate <=> 2-Deoxy-D-ribose 5-phosphate (R02749, EC 5.4.2.7). Catalysed by phosphoglucomutase / phosphopentomutase: Pgm2a.
- 2-Deoxy-D-ribose 5-phosphate <=> D-Glyceraldehyde 3-phosphate. 2-Deoxy-D-ribose 5-phosphate <=> D-Glyceraldehyde 3-phosphate + Acetaldehyde (R01066, EC 4.1.2.4). Catalysed by deoxyribose-phosphate aldolase: Dera (105564865).
- Deoxyribose <=> 2-Deoxy-D-ribose 5-phosphate. 2-Deoxy-D-ribose 5-phosphate + ADP <=> Deoxyribose + ATP (R02750, EC 2.7.1.15). Catalysed by ribokinase: 105566354.

Modules complete in this genome:
- Pentose phosphate pathway (Pentose phosphate cycle) (M00004)
- PRPP biosynthesis, ribose-5P => PRPP (M00005)
- Pentose phosphate pathway, oxidative phase, glucose-6P => ribulose-5P (M00006)
- Pentose phosphate pathway, non-oxidative phase, fructose-6P => ribose-5P (M00007)
